# Base excision repair - Azoarcus sp. DD4
KEGG pathway azr03410
Organism: Azoarcus sp. DD4 (Prokaryotes > Bacteria > Betaproteobacteria > Azoarcus)
The steps and any description are KEGG's general ones. This genome's genes are matched to them by orthology.
Class: Genetic Information Processing > Replication and repair

Base excision repair (BER) is the predominant DNA damage repair pathway for the processing of small base lesions, derived from oxidation and alkylation damages. BER is normally defined as DNA repair initiated by lesion-specific DNA glycosylases and completed by either of the two sub-pathways: short-patch BER where only one nucleotide is replaced and long-patch BER where 2-13 nucleotides are replaced. Each sub-pathway of BER relies on the formation of protein complexes that assemble at the site of the DNA lesion and facilitate repair in a coordinated fashion. This process of complex formation appears to provide an increase in specificity and efficiency to the BER pathway, thereby facilitating the maintenance of genome integrity by preventing the accumulation of highly toxic repair intermediates.

Genes:
- nth (CJ010_08920): endonuclease III [K10773; EC 3.2.2.-, 4.2.99.18]
- CJ010_24925: single-stranded DNA-binding protein [K10800; EC 3.2.2.-]
- mutY (CJ010_24030): A/G-specific adenine glycosylase [K03575; EC 3.2.2.31]
- CJ010_04700: DNA-formamidopyrimidine glycosylase [K10563; EC 3.2.2.23, 4.2.99.18]
- CJ010_14700: DNA-3-methyladenine glycosylase [K01247; EC 3.2.2.21]
- CJ010_21925: DNA-3-methyladenine glycosylase I [K01246; EC 3.2.2.20]
- CJ010_11925: uracil-DNA glycosylase [K21929; EC 3.2.2.27]
- xth (CJ010_18060): exodeoxyribonuclease III [K01142; EC 3.1.11.2]
- xth (CJ010_22415): exodeoxyribonuclease III [K01142; EC 3.1.11.2]
- CJ010_21810: DNA polymerase I [K02335; EC 2.7.7.7]
- recJ (CJ010_09285): single-stranded-DNA-specific exonuclease RecJ [K07462; EC 3.1.-.-]
- CJ010_13020: DNA ligase (NAD(+)) LigA [K01972; EC 6.5.1.2]
